Organism: Arabidopsis thaliana
Source: MapMan bin assignment (MapMan store resource 532)

Genes assigned to this bin (1):
- AT3G03420 (Ku70-binding family protein)

MapMan bin: Protein modification > targeting peptide maturation > mitochondrion > preprotein processing peptidase (ATP23)
Identifier: 18.11.2.5
Parent bin: Protein modification > targeting peptide maturation > mitochondrion
